Organism: Cladophialophora immunda. Proteins placed by automatic annotation (unreviewed entries).

Other members. Genes: PV07_11256 (A0A0D2BVI0)

Pathway: IMP biosynthesis via salvage pathway (purine metabolism) in Cladophialophora immunda.
